Organism: Elaeis guineensis
Source: MapMan bin assignment (PLAZA 5.0)

Genes assigned to this bin (1):
- p5.00_sc00014_p0046

MapMan bin: Multi-process regulation > circadian clock system > circadian clock regulator (FIO1)
Identifier: 27.1.8
Parent bin: Multi-process regulation > circadian clock system
